EMBL GEMs Alicyclobacillus pomorum DSM 14955: Nitrogen metabolism
Organism: Alicyclobacillus pomorum DSM 14955
7 reactions and 3 genes.
The model file names no subsystems; reactions are grouped by the subsystem or pathway that their identifiers have in BiGG, VMH, KEGG or MetaCyc, so a group may be only a fragment of its pathway.

reaction | equation | compartment | EC | gene rule | PMID
ALLTN: Allantoinase | Allantoin + H2O => Allantoate + H+ | cytosol | 3.5.2.5 | WP_035465666.1 or WP_051374908.1 | -
NO3R2bpp: Nitrate reductase (Menaquinol-8) (periplasm) | Menaquinol 8 [cytosol] + Nitrate [periplasm] => Menaquinone 8 [cytosol] + H2O [periplasm] + Nitrite [periplasm] | several | 1.7.99.4 | - | -
NTRIR3pp: Nitrite Reductase (Ubiquinole-8, periplasm) | 3 Ubiquinol-8 [cytosol] + 2 H+ [periplasm] + Nitrite [periplasm] => 3 Ubiquinone-8 [cytosol] + 2 H2O [periplasm] + Ammonium [periplasm] | several | - | - | -
NTRIR4pp: Nitrite Reductase (Menaquinole-8, periplasm) | 3 Menaquinol 8 [cytosol] + 2 H+ [periplasm] + Nitrite [periplasm] => 3 Menaquinone 8 [cytosol] + 2 H2O [periplasm] + Ammonium [periplasm] | several | - | - | -
NODOx: Nitric oxide dioxygenase | NADH + 2 Nitric oxide + 2 O2 => H+ + NAD+ + 2 Nitrate | cytosol | 1.14.12.17 | WP_051375675.1 | -
NODOy: Nitric oxide dioxygenase | NADPH + 2 Nitric oxide + 2 O2 => H+ + NADP+ + 2 Nitrate | cytosol | 1.14.12.17 | WP_051375675.1 | -
UGLYCH: Ureidoglycolate hydrolase | 2 H+ + H2O + (-)-Ureidoglycolate => CO2 + Glyoxylate + 2 Ammonium | cytosol | 3.5.3.19 | - | -